L-serine biosynthesis in Frigidibacter albus

Class: Amino-acid biosynthesis. Proteins placed by automatic annotation (unreviewed entries).

Sub-pathway: L-serine from 3-phospho-D-glycerate
Step 1 of 3: phosphoglycerate dehydrogenase (EC 1.1.1.95); 2-oxoglutarate reductase (EC 1.1.1.399). Genes: GS660_01720 (A0A6L8VDX6)
  (2R)-3-phosphoglycerate + NAD(+) = 3-phosphooxypyruvate + NADH + H(+) [RHEA:12641]
  (R)-2-hydroxyglutarate + NAD(+) = 2-oxoglutarate + NADH + H(+) [RHEA:49612]
Step 2 of 3: phosphoserine transaminase (EC 2.6.1.52). Genes: GS660_01715 (A0A6L8VDL0)
  O-phospho-L-serine + 2-oxoglutarate = 3-phosphooxypyruvate + L-glutamate [RHEA:14329]
Step 3 of 3: phosphoserine phosphatase (EC 3.1.3.3). Genes: serB (GS660_01700, A0A6L8VBW2)
  O-phospho-D-serine + H2O = D-serine + phosphate [RHEA:24873]
  O-phospho-L-serine + H2O = L-serine + phosphate [RHEA:21208]
